MapMan bin: Lipid metabolism > lipid degradation > fatty acid degradation > core beta-oxidation > multifunctional enzyme (MFP)
Species: Quercus lobata
Database: MapMan bin assignment (PLAZA 5.0)
Identifier: 5.7.3.2.2
Parent bin: Lipid metabolism > lipid degradation > fatty acid degradation > core beta-oxidation

Genes assigned to this bin (3):
- AIM1 (Enoyl-CoA hydratase/isomerase family)
- MFP2 (multifunctional protein 2)
- QL12p038629
